Pathway: Cyanoamino acid metabolism - Hyphomonas neptunium
KEGG pathway hne00460
Organism: Hyphomonas neptunium (Prokaryotes > Bacteria > Alphaproteobacteria > Hyphomonas)
The steps and any description are KEGG's general ones. This genome's genes are matched to them by orthology.
Class: Metabolism > Metabolism of other amino acids

Reactions
  L-Asparagine => L-Aspartate. L-Asparagine + H2O <=> L-Aspartate + Ammonia (R00485, EC 3.5.1.1). Catalysed by L-asparaginase / beta-aspartyl-peptidase: HNE_1675, HNE_3324.
  3-Cyano-L-alanine => gamma-Glutamyl-beta-cyanoalanine. 3-Cyano-L-alanine + L-Glutamate <=> gamma-Glutamyl-beta-cyanoalanine + H2O (R03970, EC 2.3.2.2). Catalysed by gamma-glutamyltranspeptidase / glutathione hydrolase: ggt1 (HNE_2791), ggt2 (HNE_3148).
  3-Aminopropiononitrile => gamma-Glutamyl-beta-aminopropiononitrile. 3-Aminopropiononitrile + L-Glutamate <=> gamma-Glutamyl-beta-aminopropiononitrile + H2O (R03971, EC 2.3.2.2). Catalysed by gamma-glutamyltranspeptidase / glutathione hydrolase: ggt1, ggt2.
  Dhurrin => (S)-4-Hydroxymandelonitrile. Dhurrin + H2O <=> (S)-4-Hydroxymandelonitrile + beta-D-Glucose (R10035, EC 3.2.1.21). Catalysed by beta-glucosidase: HNE_2446.
  Glycine <=> L-Serine. 5,10-Methylenetetrahydrofolate + Glycine + H2O <=> Tetrahydrofolate + L-Serine (R00945, EC 2.1.2.1). Catalysed by glycine hydroxymethyltransferase: glyA (HNE_2060).
  Prunasin => Mandelonitrile. Prunasin + H2O <=> Mandelonitrile + D-Glucose (R02558, EC 3.2.1.21). Catalysed by beta-glucosidase: HNE_2446.
  Amygdalin => Prunasin. Prunasin + D-Glucose <=> Amygdalin + H2O (R02985, EC 3.2.1.21). Catalysed by beta-glucosidase: HNE_2446.
  Lotaustralin => (2R)-2-Hydroxy-2-methylbutanenitrile. Lotaustralin + H2O <=> (2R)-2-Hydroxy-2-methylbutanenitrile + beta-D-Glucose (R10039, EC 3.2.1.21). Catalysed by beta-glucosidase: HNE_2446.
  Linamarin => Acetone cyanohydrin. Linamarin + H2O <=> Acetone cyanohydrin + beta-D-Glucose (R10040, EC 3.2.1.21). Catalysed by beta-glucosidase: HNE_2446.
